A KEGG organism pathway
Organism: Plasmodium chabaudi (Eukaryotes > Protists > Alveolates > Apicomplexans)
The steps and any description are KEGG's general ones. This genome's genes are matched to them by orthology.

Reactions:
L-Tyrosine <=> 3-(4-Hydroxyphenyl)pyruvate. L-Tyrosine + 2-Oxoglutarate <=> 3-(4-Hydroxyphenyl)pyruvate + L-Glutamate (R00734, EC 2.6.1.1). Catalysed by aspartate aminotransferase, mitochondrial: PCHAS_0304500.
3-(4-Hydroxyphenyl)pyruvate <=> 2-Hydroxy-3-(4-hydroxyphenyl)propenoate (R03342, EC 5.3.2.1). Catalysed by phenylpyruvate tautomerase: PCHAS_1446200.

Compounds on the reference map, across all species:
Pyruvate; Succinate; L-Tyrosine; Fumarate; Phenol; Acetoacetate; Succinate semialdehyde; 3,4-Dihydroxy-L-phenylalanine; Tyramine; Hydroquinone; Homogentisate; L-Noradrenaline; 2,5-Dihydroxybenzoate; 4-Hydroxyphenylacetate; L-Adrenaline; 4-Coumarate; Dopaquinone; 4-Maleylacetoacetate; 3,5-Diiodo-L-tyrosine; 4-Fumarylacetoacetate; 3,4-Dihydroxyphenylacetate; 3-(4-Hydroxyphenyl)pyruvate; Maleic acid; L-Dopachrome; Thyroxine; Rosmarinate; Maleylpyruvate; N-Methyltyramine; Triiodothyronine; 3-Fumarylpyruvate; 3-Iodo-L-tyrosine; 2-Oxohept-3-enedioate; 4-Chlorophenylacetate; Dopamine; 4-Hydroxyphenylacetaldehyde; (R)-3-(4-Hydroxyphenyl)lactate; 3,4-Dihydroxyphenylacetaldehyde; 3-(3,4-Dihydroxyphenyl)pyruvate; 5-Carboxy-2-oxohept-3-enedioate; 5,6-Dihydroxyindole-2-carboxylate; 5-Carboxymethyl-2-hydroxymuconate; 3-Amino-3-(4-hydroxyphenyl)propanoate; 2-Hydroxy-5-carboxymethylmuconate semialdehyde; 4-(L-Alanin-3-yl)-2-hydroxy-cis,cis-muconate 6-semialdehyde; 5-(L-Alanin-3-yl)-2-hydroxy-cis,cis-muconate 6-semialdehyde; 4-Hydroxyphenylacetyl-CoA; 2-Hydroxy-3-(4-hydroxyphenyl)propenoate; 3,4-Dihydroxyphenylethyleneglycol; 3,4-Dihydroxymandelaldehyde; 5,6-Dihydroxyindole; Indole-5,6-quinone; 3,4-Dihydroxymandelate; 3-Methoxy-4-hydroxyphenylacetaldehyde; Homovanillate; 3-Methoxy-4-hydroxyphenylglycolaldehyde; 3-Methoxy-4-hydroxymandelate; Gentisate aldehyde; 3-Methoxytyramine; L-Metanephrine; L-Normetanephrine; 3-Hydroxyphenylacetate; 3-Methoxy-4-hydroxyphenylethyleneglycol; 4-Hydroxyphenylacetylglutamic acid; p-Hydroxyphenylacetylglycine; 2-Hydroxyhepta-2,4-dienedioate; 2-Carboxy-2,3-dihydro-5,6-dihydroxyindole; 4-Hydroxyphenylethanol; Salidroside; Stizolobate; Stizolobinate; Hordenine; 2,4-Dihydroxyhept-2-enedioate; 3,4-Dihydroxyphenylpropanoate; Cysteinyldopa; Phaeomelanin; Eumelanin; 5,6-Indolequinone-2-carboxylic acid; (R)-3-(3,4-Dihydroxyphenyl)lactate; Atromentin

Name of this pathway: Tyrosine metabolism - Plasmodium chabaudi
KEGG pathway pcb00350
Class: Metabolism > Amino acid metabolism

Related pathways:
Citrate cycle (TCA cycle); Phenylalanine metabolism; Phenylalanine, tyrosine and tryptophan biosynthesis; Pyruvate metabolism
